Tetrahydrofolate interconversion in Acetivibrio saccincola

Class: One-carbon metabolism. Proteins placed by automatic annotation (unreviewed entries).

Member: glycine hydroxymethyltransferase (EC 2.1.2.1). Genes: glyA (HVS_07605, A0A2K9E7D3)
  (6R)-5,10-methylene-5,6,7,8-tetrahydrofolate + glycine + H2O = (6S)-5,6,7,8-tetrahydrofolate + L-serine [RHEA:15481]
Member: methylenetetrahydrofolate reductase (NADH) (EC 1.5.1.54); methylenetetrahydrofolate reductase [NAD(P)H] (EC 1.5.1.20). Genes: metF1 (HVS_05460, A0A2K9EGJ0), metF2 (HVS_13950, A0A2K9EKW6)
  (6S)-5-methyl-5,6,7,8-tetrahydrofolate + NAD(+) = (6R)-5,10-methylene-5,6,7,8-tetrahydrofolate + NADH + H(+) [RHEA:19821]
Member: formate--tetrahydrofolate ligase (EC 6.3.4.3). Genes: fhs (HVS_00155, A0A2K9EHP6)
  (6S)-5,6,7,8-tetrahydrofolate + formate + ATP = (6R)-10-formyltetrahydrofolate + ADP + phosphate [RHEA:20221]
Member: methylenetetrahydrofolate dehydrogenase (NADP(+)) (EC 1.5.1.5); methenyltetrahydrofolate cyclohydrolase (EC 3.5.4.9). Genes: folD (HVS_07405, A0A2K9E7A0)
  (6R)-5,10-methylene-5,6,7,8-tetrahydrofolate + NADP(+) = (6R)-5,10-methenyltetrahydrofolate + NADPH [RHEA:22812]
  (6R)-5,10-methenyltetrahydrofolate + H2O = (6R)-10-formyltetrahydrofolate + H(+) [RHEA:23700]
